Peroxisome - Vagococcus fluvialis
KEGG pathway vfv04146
Organism: Vagococcus fluvialis (Prokaryotes > Bacteria > Bacilli > Vagococcus)
The steps and any description are KEGG's general ones. This genome's genes are matched to them by orthology.
Class: Cellular Processes > Transport and catabolism

Genes
* mvk (K5K99_07145): mevalonate kinase [K00869; EC 2.7.1.36]
* K5K99_08235: superoxide dismutase [K04564; EC 1.15.1.1]
